Pathway: Starch and sucrose metabolism - Planococcus shenhongbingii
KEGG pathway pshe00500
Organism: Planococcus shenhongbingii (Prokaryotes > Bacteria > Bacilli > Planococcus)
Projected from a reference pathway through KEGG orthologs, so not all of it need apply to this organism.
Only part of this genome's gene assignments is listed here.
Class: Metabolism > Carbohydrate metabolism

[Glycogen biosynthesis, glucose-1P => glycogen/starch (module M00854, complete in this genome)]
1. D-Glucose 1-phosphate => UDP-glucose. UTP + D-Glucose 1-phosphate <=> Diphosphate + UDP-glucose (R00289, EC 2.7.7.9). Catalysed by UTP--glucose-1-phosphate uridylyltransferase: galU (QWY16_14685), galU (QWY16_14875).
2. UDP-glucose => Amylose. Reaction R00292.
3. From the substrate of step 1: D-Glucose 1-phosphate => ADP-glucose. ATP + D-Glucose 1-phosphate <=> Diphosphate + ADP-glucose (R00948, EC 2.7.7.27). Catalysed by glucose-1-phosphate adenylyltransferase: QWY16_01590, QWY16_01595.
4. ADP-glucose => Amylose. ADP-glucose + Amylose <=> ADP + Amylose (R02421, EC 2.4.1.21). Catalysed by starch synthase: glgA (QWY16_01600).
5. Amylose <=> Starch (R02110, EC 2.4.1.18). Catalysed by 1,4-alpha-glucan branching enzyme: glgB (QWY16_01585).

[Glycogen degradation, glycogen => glucose-6P (module M00855, partly present)]
1. Starch => D-Glucose 1-phosphate. Starch + Orthophosphate <=> Amylose + D-Glucose 1-phosphate (R02111, EC 2.4.1.1). Catalysed by glycogen phosphorylase: QWY16_01605.
2. D-Glucose 1-phosphate <=> D-Glucose 6-phosphate (R08639, EC 5.4.2.2). Catalysed by phosphoglucomutase: QWY16_05675.

[Further reactions]
- D-Glucose => D-Glucose 6-phosphate. ATP + D-Glucose <=> ADP + D-Glucose 6-phosphate (R00299, EC 2.7.1.2). Catalysed by glucokinase: QWY16_04950.
- alpha,alpha-Trehalose => D-Glucose + beta-D-Glucose 1-phosphate. alpha,alpha-Trehalose + Orthophosphate <=> D-Glucose + beta-D-Glucose 1-phosphate (R02727, EC 2.4.1.64). Catalysed by alpha,alpha-trehalose phosphorylase: QWY16_04760.
- beta-D-Glucose 1-phosphate <=> D-Glucose 6-phosphate (R11310, EC 5.4.2.6). Catalysed by beta-phosphoglucomutase: pgmB (QWY16_04755).
- D-Glucose 6-phosphate <=> D-Fructose 6-phosphate (R00771, EC 5.3.1.9). Catalysed by glucose-6-phosphate isomerase: QWY16_14090.
- Cellobiose => D-Glucose. Cellobiose + H2O <=> 2 D-Glucose (R00306, EC 3.2.1.21). Catalysed by beta-glucosidase: QWY16_10495.
- Cellodextrin => Cellobiose + D-Glucose. Cellodextrin + (n-2) H2O <=> (n-2) D-Glucose + Cellobiose (R02887, EC 3.2.1.21). Catalysed by beta-glucosidase: QWY16_10495.
- Maltose => D-Glucose. Maltose + H2O <=> 2 D-Glucose (R00028, EC 3.2.1.20). Catalysed by alpha-glucosidase: QWY16_03430, QWY16_04955.
- Sucrose 6'-phosphate => Sucrose. Sucrose 6'-phosphate + H2O <=> Sucrose + Orthophosphate (R00805, EC 3.1.3.24). Catalysed by sucrose-6-phosphatase: QWY16_02610.
- Sucrose => D-Glucose + D-Fructose. Sucrose + H2O <=> D-Fructose + D-Glucose (R00801, EC 3.2.1.20, 3.2.1.26). Catalysed by alpha-glucosidase: QWY16_03430, QWY16_04955; beta-fructofuranosidase: QWY16_11345.
- D-Fructose => D-Fructose 6-phosphate. ATP + D-Fructose <=> ADP + D-Fructose 6-phosphate (R00760, EC 2.7.1.4). Catalysed by fructokinase: QWY16_11340, QWY16_16835.
- Sucrose 6-phosphate => D-Fructose + D-Glucose 6-phosphate. Sucrose 6-phosphate + H2O <=> D-Fructose + D-Glucose 6-phosphate (R03921, EC 3.2.1.26). Catalysed by beta-fructofuranosidase: QWY16_11345.
- beta-D-Glucoside => D-Glucose. beta-D-Glucoside + H2O <=> D-Glucose + ROH (R03527, EC 3.2.1.21). Catalysed by beta-glucosidase: QWY16_10495.

[Modules complete in this genome]
- Glycogen biosynthesis, glucose-1P => glycogen/starch (M00854)
